One subsystem of AGORA2 Brachyspira aalborgi PC2777IV, a genome-scale metabolic model of Brachyspira aalborgi PC2777IV, version 2.01: 9 reactions and 7 genes.

1. acetyl-CoA C-acyltransferase (butanoyl-CoA) (r), EC 2.3.1.16
   Acetyl-CoA + Butanoyl-CoA <-> 3-Oxohexanoyl-CoA + CoA  (cytosol)
   Genes: Brachyspira_aalborgi_PC2777IV__.RAST.CDS.1246 or Brachyspira_aalborgi_PC2777IV__.RAST.CDS.1246

2. acetyl-CoA C-acyltransferase (hexanoyl-CoA) (r), EC 2.3.1.16
   Acetyl-CoA + Hexanoyl-CoA (n-C6:0CoA) <-> 3-Oxooctanoyl-CoA + CoA  (cytosol)
   Genes: Brachyspira_aalborgi_PC2777IV__.RAST.CDS.1246

3. acetyl-CoA C-acyltransferase (octanoyl-CoA) (r), EC 2.3.1.16
   Acetyl-CoA + Octanoyl-CoA (n-C8:0CoA) <-> 3-Oxodecanoyl-CoA + CoA  (cytosol)
   Genes: Brachyspira_aalborgi_PC2777IV__.RAST.CDS.1246

4. acetyl-CoA C-acyltransferase (decanoyl-CoA) (r), EC 2.3.1.16
   Acetyl-CoA + Decanoyl-CoA (n-C10:0CoA) <-> 3-Oxododecanoyl-CoA + CoA  (cytosol)
   Genes: Brachyspira_aalborgi_PC2777IV__.RAST.CDS.1246

5. acetyl-CoA C-acyltransferase (dodecanoyl-CoA) (r), EC 2.3.1.16
   Acetyl-CoA + Dodecanoyl-CoA (n-C12:0CoA) <-> 3-Oxotetradecanoyl-CoA + CoA  (cytosol)
   Genes: Brachyspira_aalborgi_PC2777IV__.RAST.CDS.1246

6. acetyl-CoA C-acyltransferase (tetradecanoyl-CoA) (r), EC 2.3.1.16
   Acetyl-CoA + Tetradecanoyl-CoA (n-C14:0CoA) <-> 3-oxopalmitoyl-CoA(4-) + CoA  (cytosol)
   Genes: Brachyspira_aalborgi_PC2777IV__.RAST.CDS.1246

7. Acetyl Coenzyme A Carboxylase, EC 6.4.1.2
   Acetyl-CoA + ATP + Bicarbonate -> ADP + H+ + Malonyl-CoA + phosphate  (cytosol)
   Genes: Brachyspira_aalborgi_PC2777IV__.RAST.CDS.769

8. Malonyl Coenzyme A-Acp Transacylase, EC 2.3.1.85
   acyl carrier protein + Malonyl-CoA <-> CoA + Malonyl-[acyl-carrier protein]  (cytosol)
   Genes: Brachyspira_aalborgi_PC2777IV__.RAST.CDS.625

9. Acetyl Coenzyme A Acp Transacylase, EC 2.3.1.38
   acyl carrier protein + Acetyl-CoA <-> Acetyl-ACP + CoA  (cytosol)
   Genes: (Brachyspira_aalborgi_PC2777IV__.RAST.CDS.2086 or Brachyspira_aalborgi_PC2777IV__.RAST.CDS.1236 or Brachyspira_aalborgi_PC2777IV__.RAST.CDS.897) and Brachyspira_aalborgi_PC2777IV__.RAST.CDS.1872

Subsystem: Fatty acid oxidation